One subsystem of Lactobacillus aviarius subsp. araffinosus DSM 20653 (Tjmoutinho/Lactobacillus), a genome-scale metabolic model of Ligilactobacillus araffinosus DSM 20653: 3 reactions and 3 genes.
The model file names no subsystems; reactions are grouped by the subsystem or pathway that their identifiers have in BiGG, VMH, KEGG or MetaCyc, so a group may be only a fragment of its pathway.

- ATP + Glycerate <-> ADP + H+ + 3-Phosphoglycerate in the cytosol. ATP:(R)-glycerate 3-phosphotransferase (EC 2.7.1.31), encoded by 1423820_._4_._peg_._235.
- Tetrahydrofolate + S-Aminomethyldihydrolipoylprotein -> NH3 + 5-10-Methylenetetrahydrofolate + Dihydrolipolprotein in the cytosol. S-aminomethyldihydrolipoylprotein:(6S)-tetrahydrofolate aminomethyltransferase (ammonia-forming) (EC 2.1.2.10), encoded by 1423820_._4_._peg_._1134.
- D-Serine -> NH3 + Pyruvate in the cytosol. D-serine ammonia-lyase (EC 4.3.1.18), encoded by 1423820_._4_._peg_._1206.

Genes: 1423820_._4_._peg_._235, 1423820_._4_._peg_._1134, 1423820_._4_._peg_._1206

Subsystem: Glycine, serine and threonine metabolism